# Coenzyme metabolism > tetrahydrofolate metabolism > tetrahydrofolate deformylase (PURU)

Organism: Cucumis sativus
Source: MapMan bin assignment (MapMan store resource 536)

Genes assigned to this bin (1):
- csav3_3g002580

Identifier: 7.5.9
Parent bin: Coenzyme metabolism > tetrahydrofolate metabolism
